Pectin degradation in Quercus lobata

Class: Glycan metabolism. Proteins placed by automatic annotation (unreviewed entries).

Sub-pathway: 2-dehydro-3-deoxy-D-gluconate from pectin
Step 1 of 5: pectinesterase (EC 3.1.1.11). Genes: LOC115964019 (A0A7N2KSB0), LOC115975623 (A0A7N2KW05), LOC115976913 (A0A7N2L177), QL03p014114 (A0A7N2L4C6), LOC115979113 (A0A7N2L564), LOC115980378 (A0A7N2L5C0), LOC115982945 (A0A7N2L5G3), LOC115980486 (A0A7N2L5P4), LOC115982225 (A0A7N2L5Y5), LOC115980506 (A0A7N2L5Z3), LOC115981547 (A0A7N2L718), QL03p037670 (A0A7N2L819), QL04p005630 (A0A7N2LB02), QL04p005676 (A0A7N2LCC9), QL04p039684 (A0A7N2LET2), QL04p039778 (A0A7N2LG08), LOC115987160 (A0A7N2LG12), QL04p039806 (A0A7N2LG32), LOC115987022 (A0A7N2LGN3), QL04p039920 (A0A7N2LH32), QL04p039098 (A0A7N2LHH4), QL04p039586 (A0A7N2LHJ5), QL04p050866 (A0A7N2LHV2), LOC115983481 (A0A7N2LI77), QL05p001209 (A0A7N2LJG0), LOC115991746 (A0A7N2LJU3), LOC115991793 (A0A7N2LL02), LOC115992710 (A0A7N2LLG2), LOC115991790 (A0A7N2LLZ1), QL06p001707 (A0A7N2LWP7), LOC115994241 (A0A7N2LXP7), QL06p037943 (A0A7N2LXU8), LOC115950833 (A0A7N2LXY9), QL06p024397 (A0A7N2LYC6), QL06p029355 (A0A7N2LYJ4), QL06p029442 (A0A7N2LYQ5), QL06p029417 (A0A7N2LZA7), LOC115995482 (A0A7N2LZB1), LOC115995138 (A0A7N2LZT2), LOC115952643 (A0A7N2M2Q6), QL07p000569 (A0A7N2M2R2), LOC115953790 (A0A7N2M7A4), QL09p019421 (A0A7N2MGZ3), LOC115959469 (A0A7N2MIH4), LOC115959431 (A0A7N2MJ95), LOC115961017 (A0A7N2MJI3), LOC115959276 (A0A7N2MKE2), QL10p007462 (A0A7N2MP45), QL10p044121 (A0A7N2MQM3), QL11p003371 (A0A7N2MUB2), LOC115968067 (A0A7N2MUW3), LOC115968510 (A0A7N2MUZ4), LOC115969094 (A0A7N2MVB0), LOC115966954 (A0A7N2MYM8), QL11p044663 (A0A7N2MZI7), LOC115969132 (A0A7N2MZK0), LOC115971068 (A0A7N2N1T8), LOC115970722 (A0A7N2N1V1), LOC115971324 (A0A7N2N4L8), LOC115971325 (A0A7N2N4R0), LOC115970916 (A0A7N2N4V0), LOC115972171 (A0A7N2N5R9), LOC115970484 (A0A7N2N6Y7), QL93p0272_0013 (A0A7N2N762), LOC115973108 (A0A7N2N7J9), QL93p0170_0084 (A0A7N2N7L8), LOC115981896 (A0A7N2R0Q7), LOC115987120 (A0A7N2R326), LOC115992801 (A0A7N2R5C1), LOC115989349 (A0A7N2R5K5), LOC115994198 (A0A7N2R5Z5), QL08p004826 (A0A7N2R8H9), LOC115958904 (A0A7N2RAN9), LOC115969366 (A0A7N2RCS7), QL12p019266 (A0A7N2REH0), LOC115970798 (A0A7N2REQ8)
  [(1->4)-alpha-D-galacturonosyl methyl ester](n) + n H2O = [(1->4)-alpha-D-galacturonosyl](n) + n methanol + n H(+) [RHEA:22380]

Not placed at a step:
Member. Genes: QL02p000117 (A0A7N2KRE7)
  DNA(n) + a 2'-deoxyribonucleoside 5'-triphosphate = DNA(n+1) + diphosphate [RHEA:22508]
Other members. Genes: LOC115951775 (A0A7N2KKN3), LOC115978245 (A0A7N2KYJ1), LOC115978337 (A0A7N2L017), QL03p056059 (A0A7N2L8F5), LOC115981556 (A0A7N2L967), LOC115982086 (A0A7N2L9N2), QL04p023686 (A0A7N2LD05), QL04p023700 (A0A7N2LEC0), LOC115983774 (A0A7N2LF34), QL04p039040 (A0A7N2LH06), QL04p062679 (A0A7N2LHZ9), QL05p000801 (A0A7N2LM42), LOC115992970 (A0A7N2LT69), LOC115950085 (A0A7N2LWX0), LOC115950088 (A0A7N2LX00), LOC115994984 (A0A7N2LXC6), QL06p029397 (A0A7N2LYE5), LOC115950873 (A0A7N2LZM6), LOC115950087 (A0A7N2LZU9), LOC115953878 (A0A7N2M5S7), LOC115955974 (A0A7N2M822), LOC115954214 (A0A7N2M8M1), LOC115958196 (A0A7N2MDW5), QL08p053360 (A0A7N2ME94), LOC115959235 (A0A7N2ML07), LOC115964637 (A0A7N2MMK5), LOC115965275 (A0A7N2MQ26), QL12p019309 (A0A7N2N2N3), QL12p034198 (A0A7N2N4S7), QL12p028070 (A0A7N2N500), QL12p033362 (A0A7N2N5F1), QL12p033432 (A0A7N2N5J0), QL12p033505 (A0A7N2N5S0), LOC115950386 (A0A7N2QXG0), QL05p001195 (A0A7N2R440), QL06p029398 (A0A7N2R6M4), LOC115965528 (A0A7N2RBF4), LOC115965319 (A0A7N2RCA5)
